Ether lipid metabolism in unclassified Muribaculaceae (metagenomic species pangenome msp_1130)
Subsystem of Gut microbiome atlas model msp_1130, a genome-scale metabolic model of unclassified Muribaculaceae (metagenomic species pangenome msp_1130). It holds 3 reactions.
The model file names no subsystems; reactions are grouped by the subsystem or pathway that their identifiers have in BiGG, VMH, KEGG or MetaCyc, so a group may be only a fragment of its pathway.

1. Acetyl-CoA:1-alkyl-sn-glycero-3-phosphate 2-O-acetyltransferase, EC 2.3.1.51
   Acyl-CoA + 1-Alkyl-sn-glycero-3-phosphate => CoA + 2-Acyl-1-alkyl-sn-glycero-3-phosphate  (cytosol)

2. Plasmenylethanolamine 2-acylhydrolase, EC 3.1.1.4
   H2O + Plasmenylethanolamine => Carboxylic acid + H+ + 1-Alkenylglycerophosphoethanolamine  (cytosol)

3. Plasmanylcholine 2-acylhydrolase, EC 3.1.1.4
   H2O + 1-Radyl-2-acyl-sn-glycero-3-phosphocholine => Carboxylic acid + H+ + 1-Alkyl-sn-glycero-3-phosphocholine  (cytosol)